Organism: Citrullus lanatus subsp. vulgaris cv. Charleston Gray
Source: WatermelonCyc enzyme list, placed on PMN pathways by enzyme name (computationally predicted pathway/genome database)

Reactions in order:
1. (2E,6E)-farnesyl diphosphate => (E,E)-α-farnesene + diphosphate (EC 4.2.3.46)
   enzyme: (E,E)-alpha-farnesene synthase, encoded by CLCG00G005770, CLCG10G006210, CLCG10G006260
2. (2E,6E)-farnesyl diphosphate => (E)-β-farnesene + diphosphate (EC 4.2.3.47)
   enzyme: (E)-beta-farnesene synthase, encoded by CLCG06G004040
3. (2E,6E)-farnesyl diphosphate => (Z,E)-α-farnesene + diphosphate (EC 4.2.3)
   no enzyme is linked to this step in the database
   follows step 1

Genes (4): CLCG00G005770, CLCG10G006210, CLCG10G006260, CLCG06G004040

The pathway described above is: farnesene biosynthesis

Identifier: PWY-5725
Pathway class: Generation of Precursor Metabolites and Energy; Sesquiterpenoid Biosynthesis
Linked pathways: (2E,6E)-farnesyl diphosphate -> trans, trans-farnesyl diphosphate biosynthesis
Evidence in the reference record: experimental
References: PMID 15918888

Summary (from the reference record of this pathway):
Farnesenes are a group of closely related sesquiterpenoids and occur as α- and β- isomers. The α-farnesene can exist in four isomeric forms, (E,E)-α-farnesene, (E,Z), (Z,Z), and (Z,E)-α-farnesene, of these, the most abundant one is (E,E)-alpha;-farnesene. (E,E)-α-farnesene is produced by a number of plant tissues in response to herbivory, wounding, pathogen and general defense [PMID 15896363] and it is emitted as an attractant in codling moth and is a sex pheromone in mice [PMID 1798765]. There is also evidence for differential levels of α-farnesene emissions from the flowers of various ecotypes of Arabidopsis, but it is unclear whether this is the E,E or E,Z form of the compound [PMID 15918888]. (E)-β-farnesene is regarded as an alarm pheromone of aphids and wild potato (S. barthaultii) releases this compound from its trichomes as a defense against aphids. This compound can also be detected in the set of volatiles emitted from Arabidopsis flowers [PMID 15918888]. Biosynthesis of (E,E)-α-farnesene has been extensively studied in apples as they result in a serious physiological condition called scald, affecting the commercial aspects of fruit storage and saleability [PMID 14740213]. Accumulation of (E,E)-α-farnesene is in the the epidermal and hypodermal cell layers of fruits, and high levels are reported in the epicuticular coating of scald-susceptible apples during the first weeks of storage [PMID 14740213]. Farnesenes are synthesized via the mevalonate pathway I through trans, trans-farnesyl diphosphate biosynthesis and the final rate limiting enzyme (farnesene synthase) converts (2E,6E)-farnesyl diphosphate into farnesene.
